# Phosphotransferase system (PTS) - Brevundimonas staleyi
KEGG pathway bsta02060
Organism: Brevundimonas staleyi (Prokaryotes > Bacteria > Alphaproteobacteria > Brevundimonas)
Genes are placed on KEGG's reference pathway by orthology. The organism may not use every step.
Class: Environmental Information Processing > Membrane transport

## Interactions and regulation (reference wiring, genes placed by orthology)
- Key: -> activation, -| inhibition, => induced expression, =| repressed expression, --- binding, -+- dissociation, ..> indirect effect, -/- lost interaction, ... state change.
- ACETK8_02490 [ptsH] -> ACETK8_02495 [manXa] (phosphorylation)
- ACETK8_02495 [manXa] is linked to D-Mannose 6-phosphate (relation type not given)
- D-Mannose is linked to ACETK8_02495 [manXa] (relation type not given)
- Nitrogen is linked to ptsN (relation type not given)

## Genes
- ACETK8_02490: HPr family phosphocarrier protein [K02784]
- ACETK8_02495: PTS sugar transporter subunit IIA [K02793; EC 2.7.1.191]
- ptsP (ACETK8_01540): (GenBank) phosphoenolpyruvate--protein phosphotransferase [K08484; EC 2.7.3.9]
- ptsN (ACETK8_19185): (GenBank) PTS IIA-like nitrogen regulatory protein PtsN [K02806; EC 2.7.1.-]
